Organism: Davidia involucrata
Source: MapMan bin assignment (PLAZA 5.0)

Genes assigned to this bin (2):
- Dinv26721
- Dinv27386

MapMan bin: Chromatin organisation > post-translational histone modification > histone acetylation > NuA4 histone acetyltransferase complex > Piccolo module > acetyltransferase component HAM
Identifier: 12.3.1.1.1.3
Parent bin: Chromatin organisation > post-translational histone modification > histone acetylation > NuA4 histone acetyltransferase complex > Piccolo module
